Cytoskeleton in muscle cells - Ipomoea triloba (trilobed morning glory)
KEGG pathway itr04820
Organism: Ipomoea triloba (trilobed morning glory) (Eukaryotes > Plants > Eudicots > Morning-glory family)
Genes are placed on KEGG's reference pathway by orthology. The organism may not use every step.
Class: Cellular Processes > Cell motility

## Genes
116030549: LIM domain-containing protein PLIM2c-like [K09377]
116002865: LIM domain-containing protein WLIM2b-like [K09377]
116017513: LIM domain-containing protein PLIM2c-like [K09377]
116005650: LIM domain-containing protein WLIM1-like [K09377]
116033477: LIM domain-containing protein WLIM1-like [K09377]
116022756: LIM domain-containing protein WLIM1-like [K09377]
115995782: LIM domain-containing protein WLIM1-like isoform X1 [K09377]
115995822: LIM domain-containing protein PLIM2c-like [K09377]
115995971: LIM domain-containing protein WLIM1-like [K09377]
116027483: LIM domain-containing protein WLIM1-like isoform X1 [K09377]
116014369: LIM domain-containing protein WLIM2b [K09377]
116027805: LIM domain-containing protein PLIM2a-like [K09377]
116031343: F-actin-capping protein subunit alpha [K10364]
116018725: probable F-actin-capping protein subunit beta [K10365]
116007144: enolase [K01689; EC 4.2.1.11]
116022974: enolase 1, chloroplastic [K01689; EC 4.2.1.11]
116025370: cytosolic enolase 3 [K01689; EC 4.2.1.11]
116006609: AMP deaminase [K01490; EC 3.5.4.6]
116025754: AMP deaminase-like [K01490; EC 3.5.4.6]
116006724: SUN domain-containing protein 1-like [K19347]
115997992: SUN domain-containing protein 1-like isoform X1 [K19347]
